beta-Alanine metabolism - Thermotoga petrophila RKU-10
KEGG pathway tnp00410
Organism: Thermotoga petrophila RKU-10 (Prokaryotes > Bacteria > Thermotogota > Thermotoga)
Projected from a reference pathway through KEGG orthologs, so not all of it need apply to this organism.
Class: Metabolism > Metabolism of other amino acids

## Reactions
  beta-Alanine => Pantothenate. ATP + (R)-Pantoate + beta-Alanine <=> AMP + Diphosphate + Pantothenate (R02473, EC 6.3.2.1). Catalysed by pantoate--beta-alanine ligase: Tnap_1690.
  L-Aspartate => beta-Alanine. L-Aspartate <=> beta-Alanine + CO2 (R00489, EC 4.1.1.11). Catalysed by aspartate 1-decarboxylase: Tnap_1805.
